A KEGG organism pathway
Organism: Brucepastera parasyntrophica (Prokaryotes > Bacteria > Spirochaetota > Brucepastera)
Derived from the reference map by orthology, which does not show that the pathway is active here.

[Reaction sequence 1 (genes listed for only part of it)]
(1) Pyruvate => (R)-2-Methylmalate. Reaction R07399. No gene is listed for this step.
(2) (R)-2-Methylmalate <=> 2-Methylmaleate. (R)-2-Methylmalate <=> 2-Methylmaleate + H2O (R03896, EC 4.2.1.35). Catalysed by 3-isopropylmalate/(R)-2-methylmalate dehydratase large subunit: leuC (K7I13_14560); 3-isopropylmalate/(R)-2-methylmalate dehydratase small subunit: leuD (K7I13_14565).
(3) 2-Methylmaleate <=> D-erythro-3-Methylmalate. 2-Methylmaleate + H2O <=> D-erythro-3-Methylmalate (R03898, EC 4.2.1.35). Catalysed by 3-isopropylmalate/(R)-2-methylmalate dehydratase large subunit: leuC; 3-isopropylmalate/(R)-2-methylmalate dehydratase small subunit: leuD.
(4) D-erythro-3-Methylmalate <=> 2-Oxobutanoate. 2-Oxobutanoate + CO2 + NADH + H+ <=> D-erythro-3-Methylmalate + NAD+ (R00994, EC 1.1.1.85). Catalysed by 3-isopropylmalate dehydrogenase: leuB (K7I13_14570).

[Further reactions]
  Pyruvate => (S)-2-Acetolactate. (S)-2-Acetolactate + CO2 <=> 2 Pyruvate (R00226, EC 2.2.1.6). Catalysed by acetolactate synthase I/II/III large subunit: ilvB (K7I13_14585), K7I13_04620; acetolactate synthase I/III small subunit: ilvN (K7I13_14660).

This pathway is C5-Branched dibasic acid metabolism - Brucepastera parasyntrophica.
KEGG pathway bpaa00660
Class: Metabolism > Carbohydrate metabolism
